Lysine metabolism in Luteipulveratus halotolerans C296001
Subsystem of EMBL GEMs Luteipulveratus halotolerans C296001, a genome-scale metabolic model of Luteipulveratus halotolerans C296001. It holds 6 reactions and 5 genes.
The model file names no subsystems; reactions are grouped by the subsystem or pathway that their identifiers have in BiGG, VMH, KEGG or MetaCyc, so a group may be only a fragment of its pathway.

1. Lysine oxygenase (LYSMO), EC 1.13.12.2
   L-Lysine + O2 -> CO2 + H+ + H2O + 5-Aminopentanamide  (cytosol)

2. APENTAMAH, EC 3.5.1.30
   H2O + 5-Aminopentanamide -> 5-Aminopentanoate + Ammonia  (cytosol)

3. 5-aminopentanoate:2-oxoglutarate aminotransferase (APTNAT), EC 2.6.1.48
   2-Oxoglutarate + 5-Aminopentanoate <-> L-Glutamate + 5-Oxopentanoate  (cytosol)
   Genes: WP_050670045.1

4. Glutarate-semialdehyde:NAD+ oxidoreductase (OXPTNDH), EC 1.2.1.20
   H2O + NAD+ + 5-Oxopentanoate -> 2 H+ + NADH + Glutarate  (cytosol)
   Genes: WP_050668211.1 or WP_050669911.1 or WP_050671213.1

5. Glutaryl-CoA synthetase (GLCOAS), EC 6.2.1.6
   ATP + CoA + Glutarate -> ADP + Phosphate + Glutaryl-CoA  (cytosol)

6. Glutaryl-CoA dehydrogenase (citosol) (GLUTCOADHc), EC 1.3.99.7
   FAD + H+ + Glutaryl-CoA -> Crotonoyl-CoA + CO2 + FADH2  (cytosol)
   Genes: WP_050672008.1

Genes: WP_050670045.1, WP_050672008.1, WP_050668211.1, WP_050669911.1, WP_050671213.1